# Thiamine metabolism - Pseudomonas zeae
KEGG pathway pze00730
Organism: Pseudomonas zeae (Prokaryotes > Bacteria > other Gammaproteobacteria > Pseudomonas)
Projected from a reference pathway through KEGG orthologs, so not all of it need apply to this organism.
Class: Metabolism > Metabolism of cofactors and vitamins

Thiamine biosynthesis, prokaryotes, AIR (+ DXP/glycine) => TMP/TPP (module M00895, partly present)
(1) Sulfur-carrier protein => Adenylyl-[sulfur-carrier protein]. Reaction R07459. No gene is listed for this step.
(2) Adenylyl-[sulfur-carrier protein] => Thiocarboxy-[sulfur-carrier protein]. [Enzyme]-S-sulfanylcysteine + Adenylyl-[sulfur-carrier protein] + Reduced acceptor <=> AMP + Thiocarboxy-[sulfur-carrier protein] + [Enzyme]-cysteine + Acceptor (R07461, EC 2.8.1.4). Catalysed by tRNA uracil 4-sulfurtransferase: thiI (HU754_002845).
(3) New starting compound: Glycine => Iminoglycine. Glycine + Oxygen <=> Iminoglycine + Hydrogen peroxide (R07463, EC 1.4.3.19). Catalysed by glycine oxidase: thiO (HU754_025720).
(4) 1-Deoxy-D-xylulose 5-phosphate + Iminoglycine + Thiocarboxy-[sulfur-carrier protein] => 2-[(2R,5Z)-2-Carboxy-4-methylthiazol-5(2H)-ylidene]ethyl phosphate. 1-Deoxy-D-xylulose 5-phosphate + Iminoglycine + Thiocarboxy-[sulfur-carrier protein] <=> 2-[(2R,5Z)-2-Carboxy-4-methylthiazol-5(2H)-ylidene]ethyl phosphate + Sulfur-carrier protein + 2 H2O (R10247, EC 2.8.1.10). Catalysed by thiazole synthase: HU754_028435.
(5) 2-[(2R,5Z)-2-Carboxy-4-methylthiazol-5(2H)-ylidene]ethyl phosphate => 2-(2-Carboxy-4-methylthiazol-5-yl)ethyl phosphate. Reaction R09977. No gene is listed for this step.
(6) New starting compound: Aminoimidazole ribotide => 4-Amino-2-methyl-5-(phosphooxymethyl)pyrimidine. Aminoimidazole ribotide + S-Adenosyl-L-methionine <=> 4-Amino-2-methyl-5-(phosphooxymethyl)pyrimidine + 5'-Deoxyadenosine + L-Methionine + Formate + CO (R03472, EC 4.1.99.17). Catalysed by phosphomethylpyrimidine synthase: thiC (HU754_003560).
(7) 4-Amino-2-methyl-5-(phosphooxymethyl)pyrimidine => 4-Amino-5-hydroxymethyl-2-methylpyrimidine diphosphate. ATP + 4-Amino-2-methyl-5-(phosphooxymethyl)pyrimidine <=> ADP + 4-Amino-5-hydroxymethyl-2-methylpyrimidine diphosphate (R04509, EC 2.7.4.7). Catalysed by hydroxymethylpyrimidine/phosphomethylpyrimidine kinase: HU754_026425.
(8) 4-Amino-5-hydroxymethyl-2-methylpyrimidine diphosphate + 2-(2-Carboxy-4-methylthiazol-5-yl)ethyl phosphate => Thiamin monophosphate. 4-Amino-5-hydroxymethyl-2-methylpyrimidine diphosphate + 2-(2-Carboxy-4-methylthiazol-5-yl)ethyl phosphate <=> Thiamin monophosphate + Diphosphate + CO2 (R10712, EC 2.5.1.3). Catalysed by thiamine-phosphate pyrophosphorylase: thiE (HU754_026430).
(9) Thiamin monophosphate => Thiamin diphosphate. ATP + Thiamin monophosphate <=> ADP + Thiamin diphosphate (R00617, EC 2.7.4.16). Catalysed by thiamine-monophosphate kinase: thiL (HU754_026795).

Thiamine salvage pathway, HMP/HET => TMP (module M00899, partly present)
(1) 5-(2-Hydroxyethyl)-4-methylthiazole => 4-Methyl-5-(2-phosphooxyethyl)thiazole. Reaction R04448. No gene is listed for this step.
(2) New starting compound: 4-Amino-5-hydroxymethyl-2-methylpyrimidine => 4-Amino-2-methyl-5-(phosphooxymethyl)pyrimidine. ATP + 4-Amino-5-hydroxymethyl-2-methylpyrimidine <=> ADP + 4-Amino-2-methyl-5-(phosphooxymethyl)pyrimidine (R03471, EC 2.7.1.49). Catalysed by hydroxymethylpyrimidine/phosphomethylpyrimidine kinase: HU754_026425.
(3) 4-Amino-2-methyl-5-(phosphooxymethyl)pyrimidine => 4-Amino-5-hydroxymethyl-2-methylpyrimidine diphosphate. Reaction R04509 (HU754_026425), as in step 7 of module M00895.
(4) 4-Amino-5-hydroxymethyl-2-methylpyrimidine diphosphate + 4-Methyl-5-(2-phosphooxyethyl)thiazole => Thiamin monophosphate. 4-Amino-5-hydroxymethyl-2-methylpyrimidine diphosphate + 4-Methyl-5-(2-phosphooxyethyl)thiazole <=> Diphosphate + Thiamin monophosphate (R03223, EC 2.5.1.3). Catalysed by thiamine-phosphate pyrophosphorylase: thiE.

Further reactions
  Thiamin monophosphate => Thiamine. Thiamin monophosphate + H2O <=> Thiamine + Orthophosphate (R02135, EC 3.1.3.100). Catalysed by ribosome biogenesis GTPase / thiamine phosphate phosphatase: rsgA (HU754_003685).
  Thiamin diphosphate => Thiamin monophosphate. Thiamin diphosphate + H2O <=> Thiamin monophosphate + Orthophosphate (R00615, EC 3.6.1.-). Catalysed by ribosome biogenesis GTPase / thiamine phosphate phosphatase: rsgA.
  Thiamin diphosphate => Thiamin triphosphate. Thiamin diphosphate + ADP <=> Thiamin triphosphate + AMP (R11319, EC 2.7.4.3). Catalysed by adenylate kinase: adk (HU754_006885).
  D-Glyceraldehyde 3-phosphate + Pyruvate => 1-Deoxy-D-xylulose 5-phosphate. Pyruvate + D-Glyceraldehyde 3-phosphate <=> 1-Deoxy-D-xylulose 5-phosphate + CO2 (R05636, EC 2.2.1.7). Catalysed by 1-deoxy-D-xylulose-5-phosphate synthase: dxs (HU754_026760).
  [Enzyme]-cysteine + L-Cysteine => [Enzyme]-S-sulfanylcysteine. [Enzyme]-cysteine + L-Cysteine <=> [Enzyme]-S-sulfanylcysteine + L-Alanine (R07460, EC 2.8.1.7). Catalysed by cysteine desulfurase: HU754_020790, HU754_024360.
